Organism: Saccharum spontaneum
Source: MapMan bin assignment (PLAZA 5.0)

Genes assigned to this bin (3):
- Sspon.01G0051780-1C
- Sspon.01G0051780-1P
- Sspon.01G0051780-2D

MapMan bin: Phytohormone action > abscisic acid > perception and signalling > signal transducer (SDIR1)
Identifier: 11.1.2.5
Parent bin: Phytohormone action > abscisic acid > perception and signalling
